A KEGG organism pathway
Organism: Methanobacterium lacus (Prokaryotes > Archaea > Methanobacteriota > Methanobacterium)
Projected from a reference pathway through KEGG orthologs, so not all of it need apply to this organism.

Reaction sequence 1:
1. D-Glucose 1-phosphate => dTDP-glucose. dTTP + D-Glucose 1-phosphate <=> Diphosphate + dTDP-glucose (R02328, EC 2.7.7.24). Catalysed by glucose-1-phosphate thymidylyltransferase: Metbo_0919; UDP-N-acetylglucosamine diphosphorylase / glucose-1-phosphate thymidylyltransferase / UDP-N-acetylgalactosamine diphosphorylase / glucosamine-1-phosphate N-acetyltransferase / galactosamine-1-phosphate N-acetyltransferase: Metbo_2293.
2. dTDP-glucose => dTDP-4-oxo-6-deoxy-D-glucose. dTDP-glucose <=> dTDP-4-oxo-6-deoxy-D-glucose + H2O (R06513, EC 4.2.1.46). Catalysed by dTDP-glucose 4,6-dehydratase: Metbo_2085, Metbo_1598.
3. dTDP-4-oxo-6-deoxy-D-glucose <=> dTDP-4-dehydro-beta-L-rhamnose (R06514, EC 5.1.3.13). Catalysed by dTDP-4-dehydrorhamnose 3,5-epimerase: Metbo_0904.
4. dTDP-4-dehydro-beta-L-rhamnose => dTDP-L-rhamnose. dTDP-L-rhamnose + NADP+ <=> dTDP-4-dehydro-beta-L-rhamnose + NADPH + H+ (R02777, EC 1.1.1.133). Catalysed by dTDP-4-dehydrorhamnose reductase: Metbo_0920.

This pathway is Polyketide sugar unit biosynthesis - Methanobacterium lacus.
KEGG pathway mel00523
Class: Metabolism > Metabolism of terpenoids and polyketides

Modules complete in this genome:
- dTDP-L-Rha biosynthesis, Glc-1P => dTDP-L-Rha (M00793)
